# External stimuli response > salinity > SOS (Salt Overly Sensitive) signalling pathway

Organism: Elaeis guineensis
Source: MapMan bin assignment (PLAZA 5.0)

External stimuli response > salinity > SOS (Salt Overly Sensitive) signalling pathway > SOS3-SOS2 signalling (2):
p5.00_sc00116_p0038, p5.00_sc00166_p0051

External stimuli response > salinity > SOS (Salt Overly Sensitive) signalling pathway > sodium:proton antiporter (SOS1) (2):
- p5.00_sc00164_p0001
- p5.00_sc00164_p0002

External stimuli response > salinity > SOS (Salt Overly Sensitive) signalling pathway > pyridoxal kinase (SOS4/SNO1) (1):
p5.00_sc00001_p0734

External stimuli response > salinity > SOS (Salt Overly Sensitive) signalling pathway > regulatory factor (SOS5) (2):
p5.00_sc00003_p0037, p5.00_sc00200_p0006

Identifier: 26.6.1
Parent bin: External stimuli response > salinity
Child terms with annotated genes: External stimuli response > salinity > SOS (Salt Overly Sensitive) signalling pathway > SOS3-SOS2 signalling (2); External stimuli response > salinity > SOS (Salt Overly Sensitive) signalling pathway > sodium:proton antiporter (SOS1) (2); External stimuli response > salinity > SOS (Salt Overly Sensitive) signalling pathway > pyridoxal kinase (SOS4/SNO1) (1); External stimuli response > salinity > SOS (Salt Overly Sensitive) signalling pathway > regulatory factor (SOS5) (2)
